Pathway: Acarbose and validamycin biosynthesis - Actinotignum timonense
KEGG pathway atim00525
Organism: Actinotignum timonense (Prokaryotes > Bacteria > Actinomycetota > Actinotignum)
The steps and any description are KEGG's general ones. This genome's genes are matched to them by orthology.
Class: Metabolism > Biosynthesis of other secondary metabolites

Reactions
D-Glucose 1-phosphate => dTDP-glucose. dTTP + D-Glucose 1-phosphate <=> Diphosphate + dTDP-glucose (R02328, EC 2.7.7.24). Catalysed by glucose-1-phosphate thymidylyltransferase: rfbA (CYJ17_0008945).
dTDP-glucose => dTDP-4-oxo-6-deoxy-D-glucose. dTDP-glucose <=> dTDP-4-oxo-6-deoxy-D-glucose + H2O (R06513, EC 4.2.1.46). Catalysed by dTDP-glucose 4,6-dehydratase: rfbB (CYJ17_0009075).
